Organism: Schrenkiella parvula
Source: MapMan bin assignment (PLAZA 5.0)

Phenylalanine N-monooxygenase (1):
Sp6g37570

Tryptophan N-monooxygenase (2):
Sp4g01380, Sp7g35940

Aldoxime oxidase (1):
Sp1g31900

Glutathione S-transferase (2):
Sp4g13320, Sp4g13340

S-glycosyl transferase (1):
Sp1g21430

MapMan bin: Clade-specific metabolism > Brassicaceae > glucosinolate biosynthesis > benzenic and indolic core structure
Identifier: 30.1.1.6
Parent bin: Clade-specific metabolism > Brassicaceae > glucosinolate biosynthesis
Child terms with annotated genes: Clade-specific metabolism > Brassicaceae > glucosinolate biosynthesis > benzenic and indolic core structure > phenylalanine N-monooxygenase (1); Clade-specific metabolism > Brassicaceae > glucosinolate biosynthesis > benzenic and indolic core structure > tryptophan N-monooxygenase (2); Clade-specific metabolism > Brassicaceae > glucosinolate biosynthesis > benzenic and indolic core structure > aldoxime oxidase (1); Clade-specific metabolism > Brassicaceae > glucosinolate biosynthesis > benzenic and indolic core structure > glutathione S-transferase (2); Clade-specific metabolism > Brassicaceae > glucosinolate biosynthesis > benzenic and indolic core structure > S-glycosyl transferase (1)
